Protein modification > methylation > glutamate O-carboxy-methyltransferase
Quercus lobata, MapMan bin assignment (PLAZA 5.0)

Identifier: 18.10.1
Parent bin: Protein modification > methylation

Genes assigned to this bin (1):
- LOC115987411 (probable caffeoyl-CoA O-methyltransferase At4g26220)
